Organism: Agrobacterium tumefaciens. Proteins placed by automatic annotation (unreviewed entries).

Member: fructose-bisphosphate aldolase (EC 4.1.2.13). Genes: RU07_07245 (A0A0D0KZ20)
  beta-D-fructose 1,6-bisphosphate = D-glyceraldehyde 3-phosphate + dihydroxyacetone phosphate [RHEA:14729]

Pathway: Calvin cycle (carbohydrate biosynthesis) in Agrobacterium tumefaciens.
